D-ribose degradation in Cyphellophora europaea CBS 101466

Class: Carbohydrate metabolism. Proteins placed by automatic annotation (unreviewed entries).

Sub-pathway: D-ribose 5-phosphate from beta-D-ribopyranose
Step 2 of 2: ribokinase (EC 2.7.1.15). Genes: HMPREF1541_08987 (W2RLU8)
  D-ribose + ATP = D-ribose 5-phosphate + ADP + H(+) [RHEA:13697]
